L-proline degradation into L-glutamate in Panurus biarmicus

Class: Amino-acid degradation. Proteins placed by automatic annotation (unreviewed entries).

Sub-pathway: L-glutamate from L-proline
Step 2 of 2: L-glutamate gamma-semialdehyde dehydrogenase (EC 1.2.1.88). Genes: Aldh4a1 (PANBIA_R07375, A0A7K6ME70)
  L-glutamate 5-semialdehyde + NAD(+) + H2O = L-glutamate + NADH + 2 H(+) [RHEA:30235]
